Cobalamin transport and metabolism - Pogona vitticeps (central bearded dragon)
KEGG pathway pvt04980
Organism: Pogona vitticeps (central bearded dragon) (Eukaryotes > Animals > Reptiles > Squamata)
Projected from a reference pathway through KEGG orthologs, so not all of it need apply to this organism.
Class: Organismal Systems > Digestive system

[Interactions and regulation (reference wiring, genes placed by orthology)]
* ZNF143 binds HCFC1.
* ZNF143 is linked to THAP11 (relation type not given).
* HCFC1 induces expression of MMACHC.
* MMAB activates Cob(II)alamin by binding.
* Cobamide coenzyme activates MMUT.
* Cobamide coenzyme binds MMAA.
* MMAA binds MMUT.
* CBLIF binds Cyanocobalamin/Methylcobalamin/Cobamide coenzyme.
* TCN2 binds Cyanocobalamin/Methylcobalamin/Cobamide coenzyme.
* TCN2 dissociates from Cyanocobalamin/Methylcobalamin/Cobamide coenzyme.
* Hydroxocobalamin/Cyanocobalamin/Methylcobalamin activates MMACHC by binding.
* Cob(II)alamin binds MMADHC.
* Cob(II)alamin activates MMADHC by binding.
* MMADHC changes state to Cob(II)alamin.
* [Methionine synthase]-cob(II)alamin activates MTRR by binding.

[Genes]
* MTR (110075749): methionine synthase isoform X1 [K00548; EC 2.1.1.13]
* MTRR (110089599): methionine synthase reductase [K00597; EC 1.16.1.8]
* MMAB (110083450): cob(I)yrinic acid a,c-diamide adenosyltransferase, mitochondrial [K00798; EC 2.5.1.17]
* MMUT (110083222): methylmalonyl-CoA mutase, mitochondrial [K01847; EC 5.4.99.2]
* ABCD4 (110079084): ATP-binding cassette sub-family D member 4 isoform X1 [K05678; EC 7.6.2.8]
* MMAA (110073628): GTPase [K07588; EC 3.6.5.-]
* PRDX1 (110073750): peroxiredoxin-1 [K13279; EC 1.11.1.24]
* 110082647: peroxiredoxin-1-like [K13279; EC 1.11.1.24]
* CBLIF (110078351): gastric intrinsic factor [K14615]
* LMBRD1 (110075015): LMBR1 domain-containing protein 1 [K14617]
* MMACHC (110073759): methylmalonic aciduria and homocystinuria type C protein isoform X1 [K14618; EC 1.16.1.6, 2.5.1.151]
* TCN2 (110082901): transcobalamin-2 [K14619]
* HCFC1 (110078677): host cell factor 1 isoform X1 [K14966]
* ZNF143 (110077151): zinc finger protein 143/76 [K20828]
* THAP11 (110088593): THAP domain-containing protein 11 [K23211]
* MMADHC (110074929): cobalamin trafficking protein CblD [K26006]
